Fatty acid biosynthesis - Falco cherrug (Saker falcon)
KEGG pathway fch00061
Organism: Falco cherrug (Saker falcon) (Eukaryotes > Animals > Birds > Falconiformes)
Genes are placed on KEGG's reference pathway by orthology. The organism may not use every step.
Class: Metabolism > Lipid metabolism

## Fatty acid biosynthesis, elongation (module M00083, complete in this genome)
1) Acetyl-[acyl-carrier protein] + Malonyl-[acyl-carrier protein] => Acetoacetyl-[acp]. Acetyl-[acyl-carrier protein] + Malonyl-[acyl-carrier protein] <=> Acetoacetyl-[acp] + CO2 + Acyl-carrier protein (R04355, EC 2.3.1.179, 2.3.1.85). Catalysed by fatty acid synthase, animal type: FASN (102046127); 3-oxoacyl-[acyl-carrier-protein] synthase II: OXSM (102052457).
2) Acetoacetyl-[acp] <=> (3R)-3-Hydroxybutanoyl-[acyl-carrier protein]. (3R)-3-Hydroxybutanoyl-[acyl-carrier protein] + NADP+ <=> Acetoacetyl-[acp] + NADPH + H+ (R04533, EC 2.3.1.85, 1.1.1.-). Catalysed by fatty acid synthase, animal type: FASN; carbonyl reductase 4 / 3-oxoacyl-[acyl-carrier protein] reductase beta subunit: 102045843, 102046622.
3) (3R)-3-Hydroxybutanoyl-[acyl-carrier protein] <=> But-2-enoyl-[acyl-carrier protein]. (3R)-3-Hydroxybutanoyl-[acyl-carrier protein] <=> But-2-enoyl-[acyl-carrier protein] + H2O (R04428, EC 2.3.1.85, 4.2.1.-). Catalysed by fatty acid synthase, animal type: FASN; 3-hydroxyacyl-thioester dehydratase, animal type: HTD2 (114016005).
4) But-2-enoyl-[acyl-carrier protein] <=> Butyryl-[acp]. Butyryl-[acp] + NADP+ <=> But-2-enoyl-[acyl-carrier protein] + NADPH + H+ (R04430, EC 2.3.1.85, 1.3.1.-). Catalysed by fatty acid synthase, animal type: FASN; mitochondrial enoyl-[acyl-carrier protein] reductase / trans-2-enoyl-CoA reductase: MECR (102059889).
5) Butyryl-[acp] + Malonyl-[acyl-carrier protein] => 3-Oxohexanoyl-[acp]. Butyryl-[acp] + Malonyl-[acyl-carrier protein] <=> 3-Oxohexanoyl-[acp] + CO2 + Acyl-carrier protein (R04952, EC 2.3.1.179, 2.3.1.85). Catalysed by fatty acid synthase, animal type: FASN; 3-oxoacyl-[acyl-carrier-protein] synthase II: OXSM.
6) 3-Oxohexanoyl-[acp] <=> (3R)-3-Hydroxyhexanoyl-[acyl-carrier protein]. (3R)-3-Hydroxyhexanoyl-[acyl-carrier protein] + NADP+ <=> 3-Oxohexanoyl-[acp] + NADPH + H+ (R04953, EC 2.3.1.85, 1.1.1.-). Catalysed by fatty acid synthase, animal type: FASN; carbonyl reductase 4 / 3-oxoacyl-[acyl-carrier protein] reductase beta subunit: 102045843, 102046622.
7) (3R)-3-Hydroxyhexanoyl-[acyl-carrier protein] <=> trans-Hex-2-enoyl-[acp]. (3R)-3-Hydroxyhexanoyl-[acyl-carrier protein] <=> trans-Hex-2-enoyl-[acp] + H2O (R04954, EC 2.3.1.85, 4.2.1.-). Catalysed by fatty acid synthase, animal type: FASN; 3-hydroxyacyl-thioester dehydratase, animal type: HTD2.
8) trans-Hex-2-enoyl-[acp] <=> Hexanoyl-[acp]. Hexanoyl-[acp] + NADP+ <=> trans-Hex-2-enoyl-[acp] + NADPH + H+ (R04956, EC 2.3.1.85, 1.3.1.-). Catalysed by fatty acid synthase, animal type: FASN; mitochondrial enoyl-[acyl-carrier protein] reductase / trans-2-enoyl-CoA reductase: MECR.
9) Hexanoyl-[acp] + Malonyl-[acyl-carrier protein] => 3-Oxooctanoyl-[acp]. Hexanoyl-[acp] + Malonyl-[acyl-carrier protein] <=> 3-Oxooctanoyl-[acp] + CO2 + Acyl-carrier protein (R04957, EC 2.3.1.179, 2.3.1.85). Catalysed by fatty acid synthase, animal type: FASN; 3-oxoacyl-[acyl-carrier-protein] synthase II: OXSM.
10) 3-Oxooctanoyl-[acp] <=> (3R)-3-Hydroxyoctanoyl-[acyl-carrier protein]. (3R)-3-Hydroxyoctanoyl-[acyl-carrier protein] + NADP+ <=> 3-Oxooctanoyl-[acp] + NADPH + H+ (R04536, EC 2.3.1.85, 1.1.1.-). Catalysed by fatty acid synthase, animal type: FASN; carbonyl reductase 4 / 3-oxoacyl-[acyl-carrier protein] reductase beta subunit: 102045843, 102046622.
11) (3R)-3-Hydroxyoctanoyl-[acyl-carrier protein] <=> trans-Oct-2-enoyl-[acp]. (3R)-3-Hydroxyoctanoyl-[acyl-carrier protein] <=> trans-Oct-2-enoyl-[acp] + H2O (R04537, EC 2.3.1.85, 4.2.1.-). Catalysed by fatty acid synthase, animal type: FASN; 3-hydroxyacyl-thioester dehydratase, animal type: HTD2.
12) trans-Oct-2-enoyl-[acp] <=> Octanoyl-[acp]. Octanoyl-[acp] + NADP+ <=> trans-Oct-2-enoyl-[acp] + NADPH + H+ (R04959, EC 2.3.1.85, 1.3.1.-). Catalysed by fatty acid synthase, animal type: FASN; mitochondrial enoyl-[acyl-carrier protein] reductase / trans-2-enoyl-CoA reductase: MECR.
13) Octanoyl-[acp] + Malonyl-[acyl-carrier protein] => 3-Oxodecanoyl-[acp]. Octanoyl-[acp] + Malonyl-[acyl-carrier protein] <=> 3-Oxodecanoyl-[acp] + CO2 + Acyl-carrier protein (R04960, EC 2.3.1.179, 2.3.1.85). Catalysed by fatty acid synthase, animal type: FASN; 3-oxoacyl-[acyl-carrier-protein] synthase II: OXSM.
14) 3-Oxodecanoyl-[acp] <=> (3R)-3-Hydroxydecanoyl-[acyl-carrier protein]. (3R)-3-Hydroxydecanoyl-[acyl-carrier protein] + NADP+ <=> 3-Oxodecanoyl-[acp] + NADPH (R04534, EC 2.3.1.85, 1.1.1.-). Catalysed by fatty acid synthase, animal type: FASN; carbonyl reductase 4 / 3-oxoacyl-[acyl-carrier protein] reductase beta subunit: 102045843, 102046622.
15) (3R)-3-Hydroxydecanoyl-[acyl-carrier protein] <=> trans-Dec-2-enoyl-[acp]. (3R)-3-Hydroxydecanoyl-[acyl-carrier protein] <=> trans-Dec-2-enoyl-[acp] + H2O (R04535, EC 2.3.1.85, 4.2.1.-). Catalysed by fatty acid synthase, animal type: FASN; 3-hydroxyacyl-thioester dehydratase, animal type: HTD2.
16) trans-Dec-2-enoyl-[acp] <=> Decanoyl-[acp]. Decanoyl-[acp] + NADP+ <=> trans-Dec-2-enoyl-[acp] + NADPH + H+ (R04962, EC 2.3.1.85, 1.3.1.-). Catalysed by fatty acid synthase, animal type: FASN; mitochondrial enoyl-[acyl-carrier protein] reductase / trans-2-enoyl-CoA reductase: MECR.
17) Decanoyl-[acp] + Malonyl-[acyl-carrier protein] => 3-Oxododecanoyl-[acp]. Decanoyl-[acp] + Malonyl-[acyl-carrier protein] <=> 3-Oxododecanoyl-[acp] + CO2 + Acyl-carrier protein (R04963, EC 2.3.1.179, 2.3.1.85). Catalysed by fatty acid synthase, animal type: FASN; 3-oxoacyl-[acyl-carrier-protein] synthase II: OXSM.
18) 3-Oxododecanoyl-[acp] <=> (3R)-3-Hydroxydodecanoyl-[acyl-carrier protein]. (3R)-3-Hydroxydodecanoyl-[acyl-carrier protein] + NADP+ <=> 3-Oxododecanoyl-[acp] + NADPH + H+ (R04964, EC 2.3.1.85, 1.1.1.-). Catalysed by fatty acid synthase, animal type: FASN; carbonyl reductase 4 / 3-oxoacyl-[acyl-carrier protein] reductase beta subunit: 102045843, 102046622.
19) (3R)-3-Hydroxydodecanoyl-[acyl-carrier protein] <=> trans-Dodec-2-enoyl-[acp]. (3R)-3-Hydroxydodecanoyl-[acyl-carrier protein] <=> trans-Dodec-2-enoyl-[acp] + H2O (R04965, EC 2.3.1.85, 4.2.1.-). Catalysed by fatty acid synthase, animal type: FASN; 3-hydroxyacyl-thioester dehydratase, animal type: HTD2.
20) trans-Dodec-2-enoyl-[acp] <=> Dodecanoyl-[acyl-carrier protein]. Dodecanoyl-[acyl-carrier protein] + NADP+ <=> trans-Dodec-2-enoyl-[acp] + NADPH + H+ (R04725, EC 2.3.1.85, 1.3.1.-). Catalysed by fatty acid synthase, animal type: FASN; mitochondrial enoyl-[acyl-carrier protein] reductase / trans-2-enoyl-CoA reductase: MECR.
21) Dodecanoyl-[acyl-carrier protein] + Malonyl-[acyl-carrier protein] => 3-Oxotetradecanoyl-[acp]. Dodecanoyl-[acyl-carrier protein] + Malonyl-[acyl-carrier protein] <=> 3-Oxotetradecanoyl-[acp] + CO2 + Acyl-carrier protein (R04726, EC 2.3.1.179, 2.3.1.85). Catalysed by fatty acid synthase, animal type: FASN; 3-oxoacyl-[acyl-carrier-protein] synthase II: OXSM.
22) 3-Oxotetradecanoyl-[acp] <=> (3R)-3-Hydroxytetradecanoyl-[acyl-carrier protein]. (3R)-3-Hydroxytetradecanoyl-[acyl-carrier protein] + NADP+ <=> 3-Oxotetradecanoyl-[acp] + NADPH + H+ (R04566, EC 2.3.1.85, 1.1.1.-). Catalysed by fatty acid synthase, animal type: FASN; carbonyl reductase 4 / 3-oxoacyl-[acyl-carrier protein] reductase beta subunit: 102045843, 102046622.
23) (3R)-3-Hydroxytetradecanoyl-[acyl-carrier protein] <=> trans-Tetradec-2-enoyl-[acp]. (3R)-3-Hydroxytetradecanoyl-[acyl-carrier protein] <=> trans-Tetradec-2-enoyl-[acp] + H2O (R04568, EC 2.3.1.85, 4.2.1.-). Catalysed by fatty acid synthase, animal type: FASN; 3-hydroxyacyl-thioester dehydratase, animal type: HTD2.
24) trans-Tetradec-2-enoyl-[acp] <=> Tetradecanoyl-[acp]. Tetradecanoyl-[acp] + NADP+ <=> trans-Tetradec-2-enoyl-[acp] + NADPH + H+ (R04967, EC 2.3.1.85, 1.3.1.-). Catalysed by fatty acid synthase, animal type: FASN; mitochondrial enoyl-[acyl-carrier protein] reductase / trans-2-enoyl-CoA reductase: MECR.
25) Tetradecanoyl-[acp] + Malonyl-[acyl-carrier protein] => 3-Oxohexadecanoyl-[acp]. Tetradecanoyl-[acp] + Malonyl-[acyl-carrier protein] <=> 3-Oxohexadecanoyl-[acp] + CO2 + Acyl-carrier protein (R04968, EC 2.3.1.179, 2.3.1.85). Catalysed by fatty acid synthase, animal type: FASN; 3-oxoacyl-[acyl-carrier-protein] synthase II: OXSM.
26) 3-Oxohexadecanoyl-[acp] <=> (3R)-3-Hydroxypalmitoyl-[acyl-carrier protein]. (3R)-3-Hydroxypalmitoyl-[acyl-carrier protein] + NADP+ <=> 3-Oxohexadecanoyl-[acp] + NADPH + H+ (R04543, EC 2.3.1.85, 1.1.1.-). Catalysed by fatty acid synthase, animal type: FASN; carbonyl reductase 4 / 3-oxoacyl-[acyl-carrier protein] reductase beta subunit: 102045843, 102046622.
27) (3R)-3-Hydroxypalmitoyl-[acyl-carrier protein] <=> trans-Hexadec-2-enoyl-[acp]. (3R)-3-Hydroxypalmitoyl-[acyl-carrier protein] <=> trans-Hexadec-2-enoyl-[acp] + H2O (R04544, EC 2.3.1.85, 4.2.1.-). Catalysed by fatty acid synthase, animal type: FASN; 3-hydroxyacyl-thioester dehydratase, animal type: HTD2.
28) trans-Hexadec-2-enoyl-[acp] <=> Hexadecanoyl-[acp]. Hexadecanoyl-[acp] + NADP+ <=> trans-Hexadec-2-enoyl-[acp] + NADPH + H+ (R04970, EC 2.3.1.85, 1.3.1.-). Catalysed by fatty acid synthase, animal type: FASN; mitochondrial enoyl-[acyl-carrier protein] reductase / trans-2-enoyl-CoA reductase: MECR.

## Fatty acid biosynthesis, initiation (module M00082, complete in this genome)
1) Acetyl-CoA <=> Malonyl-CoA. ATP + Acetyl-CoA + HCO3- <=> ADP + Orthophosphate + Malonyl-CoA (R00742, EC 6.4.1.2). Catalysed by acetyl-CoA carboxylase / biotin carboxylase 2: ACACB (102057711); acetyl-CoA carboxylase / biotin carboxylase 1: ACACA (102055820).
2) Malonyl-CoA => Malonyl-[acyl-carrier protein]. Malonyl-CoA + Acyl-carrier protein <=> CoA + Malonyl-[acyl-carrier protein] (R01626, EC 2.3.1.39, 2.3.1.85). Catalysed by [acyl-carrier-protein] S-malonyltransferase: MCAT (102058190); fatty acid synthase, animal type: FASN.
3) From the substrate of step 1: Acetyl-CoA => Acetyl-[acyl-carrier protein]. Acetyl-CoA + Acyl-carrier protein <=> CoA + Acetyl-[acyl-carrier protein] (R01624, EC 2.3.1.85). Catalysed by fatty acid synthase, animal type: FASN.
4) Acetyl-[acyl-carrier protein] + Malonyl-[acyl-carrier protein] => Acetoacetyl-[acp]. Reaction R04355 (FASN, OXSM), as in step 1 of module M00083.

## Further reactions
* Hexadecanoic acid => Palmitoyl-CoA. ATP + Hexadecanoic acid + CoA <=> AMP + Palmitoyl-CoA + Diphosphate (R01280, EC 6.2.1.3). Catalysed by long-chain-fatty-acid---CoA ligase: ACSL4 (102050100), ACSL5 (102047648), ACSL3 (102055612), ACSL6 (102047238), ACSL1 (102055844); long-chain-fatty-acid---CoA ligase: ACSBG2 (102047216), ACSBG1 (102059442).
* Acyl-[acyl-carrier protein] + Malonyl-[acyl-carrier protein] => 3-Oxoacyl-[acyl-carrier protein]. Acyl-[acyl-carrier protein] + Malonyl-[acyl-carrier protein] <=> 3-Oxoacyl-[acyl-carrier protein] + CO2 + Acyl-carrier protein (R02768, EC 2.3.1.179). Catalysed by 3-oxoacyl-[acyl-carrier-protein] synthase II: OXSM.
* 3-Oxoacyl-[acyl-carrier protein] <=> (3R)-3-Hydroxyacyl-[acyl-carrier protein]. (3R)-3-Hydroxyacyl-[acyl-carrier protein] + NADP+ <=> 3-Oxoacyl-[acyl-carrier protein] + NADPH + H+ (R02767, EC 1.1.1.-). Catalysed by carbonyl reductase 4 / 3-oxoacyl-[acyl-carrier protein] reductase beta subunit: 102045843, 102046622.
* (3R)-3-Hydroxyacyl-[acyl-carrier protein] <=> trans-2,3-Dehydroacyl-[acyl-carrier protein]. (3R)-3-Hydroxyacyl-[acyl-carrier protein] <=> trans-2,3-Dehydroacyl-[acyl-carrier protein] + H2O (R10208, EC 4.2.1.-). Catalysed by 3-hydroxyacyl-thioester dehydratase, animal type: HTD2.
* trans-2,3-Dehydroacyl-[acyl-carrier protein] <=> Acyl-[acyl-carrier protein]. Acyl-[acyl-carrier protein] + NADP+ <=> trans-2,3-Dehydroacyl-[acyl-carrier protein] + NADPH + H+ (R01404, EC 1.3.1.-). Catalysed by fatty acid synthase, animal type: FASN; mitochondrial enoyl-[acyl-carrier protein] reductase / trans-2-enoyl-CoA reductase: MECR.
* Hexadecanoyl-[acp] + Malonyl-[acyl-carrier protein] => 3-Oxostearoyl-[acp]. Hexadecanoyl-[acp] + Malonyl-[acyl-carrier protein] <=> 3-Oxostearoyl-[acp] + Acyl-carrier protein + CO2 (R07762, EC 2.3.1.179). Catalysed by 3-oxoacyl-[acyl-carrier-protein] synthase II: OXSM.
* Octanoyl-[acp] => Octanoic acid. Octanoyl-[acp] + H2O <=> Acyl-carrier protein + Octanoic acid (R08157, EC 3.1.2.21). Catalysed by medium-chain acyl-[acyl-carrier-protein] hydrolase: OLAH (102058635).
* Decanoyl-[acp] => Decanoic acid. Decanoyl-[acp] + H2O <=> Acyl-carrier protein + Decanoic acid (R08158, EC 3.1.2.21). Catalysed by medium-chain acyl-[acyl-carrier-protein] hydrolase: OLAH.
* Dodecanoyl-[acyl-carrier protein] => Dodecanoic acid. Dodecanoyl-[acyl-carrier protein] + H2O <=> Acyl-carrier protein + Dodecanoic acid (R04014, EC 3.1.2.21). Catalysed by medium-chain acyl-[acyl-carrier-protein] hydrolase: OLAH.
* Tetradecanoyl-[acp] => Tetradecanoic acid. Tetradecanoyl-[acp] + H2O <=> Acyl-carrier protein + Tetradecanoic acid (R08159, EC 3.1.2.14). Catalysed by fatty acid synthase, animal type: FASN.
* Hexadecanoyl-[acp] => Hexadecanoic acid. Hexadecanoyl-[acp] + H2O <=> Acyl-carrier protein + Hexadecanoic acid (R01706, EC 2.3.1.85). Catalysed by fatty acid synthase, animal type: FASN.
* Malonyl-CoA + Acetyl-CoA => Long-chain fatty acid. Acetyl-CoA + n Malonyl-CoA + 2n NADPH + 2n H+ <=> Long-chain fatty acid + n CO2 + 2n NADP+ + (n+1) CoA + n H2O (R05188, EC 2.3.1.85). Catalysed by fatty acid synthase, animal type: FASN.
* Long-chain fatty acid => Long-chain acyl-CoA. ATP + Long-chain fatty acid + CoA <=> AMP + Diphosphate + Long-chain acyl-CoA (R00390, EC 6.2.1.3). Catalysed by long-chain-fatty-acid---CoA ligase: ACSL4, ACSL5, ACSL3, ACSL6, ACSL1; long-chain-fatty-acid---CoA ligase: ACSBG2, ACSBG1.
* Malonate => Malonyl-CoA. ATP + Malonate + CoA <=> AMP + Diphosphate + Malonyl-CoA (R12300, EC 6.2.1.76, 6.2.1.-). Catalysed by malonyl-CoA/methylmalonyl-CoA synthetase: ACSF3 (102048057).
* Long-chain acyl-[acyl-carrier protein] => Long-chain fatty acid. Long-chain acyl-[acyl-carrier protein] + H2O <=> Acyl-carrier protein + Long-chain fatty acid (R12329, EC 3.1.2.21). Catalysed by medium-chain acyl-[acyl-carrier-protein] hydrolase: OLAH.

## Modules complete in this genome
* beta-Oxidation, acyl-CoA synthesis (M00086)
* Fatty acid biosynthesis, initiation (M00082)
* Fatty acid biosynthesis, elongation (M00083)
